Pathway: Protein export - Nodularia sphaerocarpa
KEGG pathway nsph03060
Organism: Nodularia sphaerocarpa (Prokaryotes > Bacteria > Cyanobacteriota > Nodularia)
The steps and any description are KEGG's general ones. This genome's genes are matched to them by orthology.
Class: Genetic Information Processing > Folding, sorting and degradation

Genes:
secY (BDGGKGIB_02641): Protein translocase subunit SecY [K03076]
secE (BDGGKGIB_02063): Protein translocase subunit SecE [K03073]
BDGGKGIB_02658: hypothetical protein [K03075]
secDF (BDGGKGIB_00372): Protein translocase subunit SecDF [K03072]
secF (BDGGKGIB_00371): Protein translocase subunit SecF [K03074]
yidC (BDGGKGIB_01773): Membrane protein insertase YidC [K03217]
secA (BDGGKGIB_03972): Protein translocase subunit SecA [K03070; EC 7.4.2.8]
ffh (BDGGKGIB_01980): Signal recognition particle protein [K03106; EC 3.6.5.4]
ftsY (BDGGKGIB_03302): Signal recognition particle receptor FtsY [K03110]
arsA (BDGGKGIB_00018): Arsenical pump-driving ATPase [K01551; EC 7.3.2.7, 7.3.-.-]
tatAy (BDGGKGIB_02088): Sec-independent protein translocase protein TatAy [K03116]
tatAd (BDGGKGIB_03179): Sec-independent protein translocase protein TatAd [K03116]
tatC (BDGGKGIB_00652): Sec-independent protein translocase protein TatC [K03118]
spsB (BDGGKGIB_00944): Signal peptidase IB [K03100; EC 3.4.21.89]
sipS (BDGGKGIB_01114): Signal peptidase I S [K03100; EC 3.4.21.89]
lspA (BDGGKGIB_00513): Lipoprotein signal peptidase [K03101; EC 3.4.23.36]
